# Pyrimidine metabolism - Variibacter gotjawalensis
KEGG pathway vgo00240
Organism: Variibacter gotjawalensis (Prokaryotes > Bacteria > Alphaproteobacteria > Variibacter)
The steps and any description are KEGG's general ones. This genome's genes are matched to them by orthology.
Class: Metabolism > Nucleotide metabolism

[Pyrimidine deoxyribonucleotide biosynthesis, UDP => dTTP (module M00938, complete in this genome)]
1. UDP => dUDP. dUDP + Thioredoxin disulfide + H2O <=> Thioredoxin + UDP (R02018, EC 1.17.4.1). Catalysed by ribonucleoside-diphosphate reductase alpha chain: nrdJ (GJW-30_1_03443), nrdA (GJW-30_1_04380); ribonucleoside-diphosphate reductase beta chain: nrdB (GJW-30_1_04379).
2. dUDP <=> dUTP. ATP + dUDP <=> ADP + dUTP (R02331, EC 2.7.4.6). Catalysed by nucleoside-diphosphate kinase: ndk (GJW-30_1_03501).
3. dUTP => dUMP. dUTP + H2O <=> dUMP + Diphosphate (R02100, EC 3.6.1.23). Catalysed by dUTP diphosphatase: dut (GJW-30_1_04293).
4. dUMP => dTMP. dUMP + 5,10-Methylenetetrahydrofolate <=> Dihydrofolate + dTMP (R02101, EC 2.1.1.45). Catalysed by thymidylate synthase: thyA (GJW-30_1_01881).
5. dTMP => dTDP. ATP + dTMP <=> ADP + dTDP (R02094, EC 2.7.4.9). Catalysed by dTMP kinase: tmk (GJW-30_1_03015).
6. dTDP <=> dTTP. ATP + dTDP <=> ADP + dTTP (R02093, EC 2.7.4.6). Catalysed by nucleoside-diphosphate kinase: ndk.

[Pyrimidine ribonucleotide biosynthesis, UMP => UDP/UTP,CDP/CTP (module M00052, complete in this genome)]
1. UMP <=> UDP. ATP + UMP <=> ADP + UDP (R00158, EC 2.7.4.22). Catalysed by uridylate kinase: pyrH (GJW-30_1_02809).
2. UDP <=> UTP. ATP + UDP <=> ADP + UTP (R00156, EC 2.7.4.6). Catalysed by nucleoside-diphosphate kinase: ndk.
3. UTP => CTP. ATP + UTP + Ammonia <=> ADP + Orthophosphate + CTP (R00571, EC 6.3.4.2). Catalysed by CTP synthase: pyrG (GJW-30_1_02839). Alternatively: ATP + UTP + L-Glutamine + H2O <=> ADP + Orthophosphate + CTP + L-Glutamate (R00573, EC 6.3.4.2). Catalysed by CTP synthase: pyrG.
4. CTP <=> CDP. ATP + CDP <=> ADP + CTP (R00570, EC 2.7.4.6). Catalysed by nucleoside-diphosphate kinase: ndk.

[Deoxyribonucleotide biosynthesis, ADP/GDP/CDP/UDP => dATP/dGTP/dCTP/dUTP (module M00053, complete in this genome)]
1. ADP => dADP. dADP + Thioredoxin disulfide + H2O <=> Thioredoxin + ADP (R02017, EC 1.17.4.1). Catalysed by ribonucleoside-diphosphate reductase alpha chain: nrdJ, nrdA; ribonucleoside-diphosphate reductase beta chain: nrdB.
2. dADP => dATP. ATP + dADP <=> ADP + dATP (R01137, EC 2.7.4.6). Catalysed by nucleoside-diphosphate kinase: ndk.
3. New starting compound: GDP => dGDP. dGDP + Thioredoxin disulfide + H2O <=> GDP + Thioredoxin (R02019, EC 1.17.4.1). Catalysed by ribonucleoside-diphosphate reductase alpha chain: nrdJ, nrdA; ribonucleoside-diphosphate reductase beta chain: nrdB.
4. dGDP => dGTP. ATP + dGDP <=> ADP + dGTP (R01857, EC 2.7.4.6). Catalysed by nucleoside-diphosphate kinase: ndk.
5. New starting compound: CDP => dCDP. dCDP + Thioredoxin disulfide + H2O <=> Thioredoxin + CDP (R02024, EC 1.17.4.1). Catalysed by ribonucleoside-diphosphate reductase alpha chain: nrdJ, nrdA; ribonucleoside-diphosphate reductase beta chain: nrdB.
6. dCDP <=> dCTP. ATP + dCDP <=> ADP + dCTP (R02326, EC 2.7.4.6). Catalysed by nucleoside-diphosphate kinase: ndk.
7. New starting compound: UDP => dUDP. Reaction R02018 (nrdJ, nrdA, nrdB), as in step 1 of module M00938.
8. dUDP <=> dUTP. Reaction R02331 (ndk), as in step 2 of module M00938.

[De novo pyrimidine biosynthesis, glutamine (+ PRPP) => UMP (module M00051, partly present)]
1. L-Glutamine => Carbamoyl phosphate. 2 ATP + L-Glutamine + HCO3- + H2O <=> 2 ADP + Orthophosphate + L-Glutamate + Carbamoyl phosphate (R00575, EC 6.3.5.5). Catalysed by carbamoyl-phosphate synthase large subunit: carB (GJW-30_1_00797); carbamoyl-phosphate synthase small subunit: carA (GJW-30_1_00918).
2. Carbamoyl phosphate => N-Carbamoyl-L-aspartate. Carbamoyl phosphate + L-Aspartate <=> Orthophosphate + N-Carbamoyl-L-aspartate (R01397, EC 2.1.3.2). Catalysed by aspartate carbamoyltransferase catalytic subunit: pyrB (GJW-30_1_03301).
3. N-Carbamoyl-L-aspartate <=> (S)-Dihydroorotate. (S)-Dihydroorotate + H2O <=> N-Carbamoyl-L-aspartate (R01993, EC 3.5.2.3). Catalysed by dihydroorotase: pyrC_1 (GJW-30_1_00853), allB (GJW-30_1_02013), pyrC_2 (GJW-30_1_03302), lhyD (GJW-30_1_03999).
4. (S)-Dihydroorotate <=> Orotate. (S)-Dihydroorotate + Quinone <=> Orotate + Hydroquinone (R01868, EC 1.3.5.2). Catalysed by dihydroorotate dehydrogenase: pyrD (GJW-30_1_00932).
5. Orotate + 5-Phospho-alpha-D-ribose 1-diphosphate <=> Orotidine 5'-phosphate. Orotidine 5'-phosphate + Diphosphate <=> Orotate + 5-Phospho-alpha-D-ribose 1-diphosphate (R01870, EC 2.4.2.10). Catalysed by orotate phosphoribosyltransferase: pyrE (GJW-30_1_01670).
6. Orotidine 5'-phosphate => UMP. Orotidine 5'-phosphate <=> UMP + CO2 (R00965, EC 4.1.1.23). Catalysed by orotidine-5'-phosphate decarboxylase: pyrF (GJW-30_1_04318), GJW-30_1_04462.

[Pyrimidine degradation, uracil => beta-alanine, thymine => 3-aminoisobutanoate (module M00046, partly present)]
1. Uracil <=> 5,6-Dihydrouracil. Reaction R00978 or R00977. No gene is listed for this step.
2. 5,6-Dihydrouracil <=> 3-Ureidopropionate. 5,6-Dihydrouracil + H2O <=> 3-Ureidopropionate (R02269, EC 3.5.2.2). Catalysed by dihydropyrimidinase: GJW-30_1_01334, GJW-30_1_01674.
3. 3-Ureidopropionate => beta-Alanine. 3-Ureidopropionate + H2O <=> beta-Alanine + CO2 + Ammonia (R00905, EC 3.5.1.6). Catalysed by beta-ureidopropionase / N-carbamoyl-L-amino-acid hydrolase: GJW-30_1_00491, amaB_2 (GJW-30_1_02003), amaB_3 (GJW-30_1_03867).
4. New starting compound: Thymine <=> (R)-5,6-Dihydrothymine. Reaction R01415 or R11026. No gene is listed for this step.
5. (R)-5,6-Dihydrothymine <=> (R)-3-Ureidoisobutyrate. (R)-5,6-Dihydrothymine + H2O <=> (R)-3-Ureidoisobutyrate (R03055, EC 3.5.2.2). Catalysed by dihydropyrimidinase: GJW-30_1_01334, GJW-30_1_01674.
6. (R)-3-Ureidoisobutyrate => (R)-3-Amino-2-methylpropanoate. (R)-3-Ureidoisobutyrate + H2O <=> (R)-3-Amino-2-methylpropanoate + CO2 + Ammonia (R04666, EC 3.5.1.6). Catalysed by beta-ureidopropionase / N-carbamoyl-L-amino-acid hydrolase: GJW-30_1_00491, amaB_2, amaB_3.

[Further reactions]
* Uracil => UMP. UMP + Diphosphate <=> Uracil + 5-Phospho-alpha-D-ribose 1-diphosphate (R00966, EC 2.4.2.9). Catalysed by uracil phosphoribosyltransferase: upp (GJW-30_1_04014).
* UMP => Uridine. UMP + H2O <=> Uridine + Orthophosphate (R00963, EC 3.1.3.5). Catalysed by 5'/3'-nucleotidase: surE (GJW-30_1_02890); 5'-nucleotidase / UDP-sugar diphosphatase: yfkN_2 (GJW-30_1_02505).
* dUMP => dUDP. ATP + dUMP <=> ADP + dUDP (R02098, EC 2.7.4.9). Catalysed by dTMP kinase: tmk.
* dUMP => Deoxyuridine. dUMP + H2O <=> Deoxyuridine + Orthophosphate (R02102, EC 3.1.3.5, 3.1.3.89). Catalysed by 5'/3'-nucleotidase: surE; 5'-nucleotidase: GJW-30_1_01539; 5'-nucleotidase / UDP-sugar diphosphatase: yfkN_2.
* dTMP => Thymidine. dTMP + H2O <=> Thymidine + Orthophosphate (R01569, EC 3.1.3.5, 3.1.3.89). Catalysed by 5'/3'-nucleotidase: surE; 5'-nucleotidase: GJW-30_1_01539; 5'-nucleotidase / UDP-sugar diphosphatase: yfkN_2.
* dTTP => dTMP. dTTP + H2O <=> dTMP + Diphosphate (R11323, EC 3.6.1.9, 3.6.1.-). Catalysed by nucleoside triphosphate diphosphatase: mazG (GJW-30_1_03001); nucleoside triphosphate pyrophosphatase: yceF (GJW-30_1_00753), yhdE (GJW-30_1_01344).
* UTP => UMP. UTP + H2O <=> UMP + Diphosphate (R00662, EC 3.6.1.9, 3.6.1.-). Catalysed by nucleoside triphosphate diphosphatase: mazG; nucleoside triphosphate pyrophosphatase: yceF, yhdE.
* CTP => CMP. CTP + H2O <=> CMP + Diphosphate (R00515, EC 3.6.1.9, 3.6.1.-). Catalysed by nucleoside triphosphate diphosphatase: mazG; nucleoside triphosphate pyrophosphatase: yceF, yhdE.
* Cytosine => Uracil. Cytosine + H2O <=> Uracil + Ammonia (R00974, EC 3.5.4.1). Catalysed by cytosine/creatinine deaminase: codA (GJW-30_1_01535).
* CMP => Cytidine. CMP + H2O <=> Cytidine + Orthophosphate (R00511, EC 3.1.3.5). Catalysed by 5'/3'-nucleotidase: surE; 5'-nucleotidase / UDP-sugar diphosphatase: yfkN_2.
* CMP <=> CDP. ATP + CMP <=> ADP + CDP (R00512, EC 2.7.4.25). Catalysed by CMP/dCMP kinase: cmk (GJW-30_1_04273).
* dCMP => Deoxycytidine. dCMP + H2O <=> Deoxycytidine + Orthophosphate (R01664, EC 3.1.3.5, 3.1.3.89). Catalysed by 5'/3'-nucleotidase: surE; 5'-nucleotidase: GJW-30_1_01539; 5'-nucleotidase / UDP-sugar diphosphatase: yfkN_2.
* dCMP <=> dCDP. ATP + dCMP <=> ADP + dCDP (R01665, EC 2.7.4.25). Catalysed by CMP/dCMP kinase: cmk.
* 2'-Deoxy-5-hydroxymethylcytidine-5'-diphosphate => 2'-Deoxy-5-hydroxymethylcytidine-5'-triphosphate. 2'-Deoxy-5-hydroxymethylcytidine-5'-diphosphate + ATP <=> 2'-Deoxy-5-hydroxymethylcytidine-5'-triphosphate + ADP (R00139, EC 2.7.4.6). Catalysed by nucleoside-diphosphate kinase: ndk.
* Deoxycytidine => Deoxyuridine. Deoxycytidine + H2O <=> Deoxyuridine + Ammonia (R02485, EC 3.5.4.5). Catalysed by cytidine deaminase: bsr (GJW-30_1_04229).
* dCTP => dUTP. dCTP + H2O <=> dUTP + Ammonia (R02325, EC 3.5.4.13). Catalysed by dCTP deaminase: GJW-30_1_00474.
* Cytidine => Uridine. Cytidine + H2O <=> Uridine + Ammonia (R01878, EC 3.5.4.5). Catalysed by cytidine deaminase: bsr.
* 5-Methylcytosine => Thymine. 5-Methylcytosine + H2O <=> Thymine + Ammonia (R01411, EC 3.5.4.1). Catalysed by cytosine/creatinine deaminase: codA.
* 2',3'-Cyclic UMP => 3'-UMP. 2',3'-Cyclic UMP + H2O <=> 3'-UMP (R03538, EC 3.1.4.16). Catalysed by 2',3'-cyclic-nucleotide 2'-phosphodiesterase: GJW-30_1_04236.
* 3'-UMP => Uridine. 3'-UMP + H2O <=> Uridine + Orthophosphate (R01877, EC 3.1.3.6). Catalysed by 5'/3'-nucleotidase: surE.
* 2',3'-Cyclic CMP => 3'-CMP. 2',3'-Cyclic CMP + H2O <=> 3'-CMP (R03929, EC 3.1.4.16). Catalysed by 2',3'-cyclic-nucleotide 2'-phosphodiesterase: GJW-30_1_04236.
* 3'-CMP => Cytidine. 3'-CMP + H2O <=> Cytidine + Orthophosphate (R02370, EC 3.1.3.6). Catalysed by 5'/3'-nucleotidase: surE.

[Modules complete in this genome]
* Pyrimidine ribonucleotide biosynthesis, UMP => UDP/UTP,CDP/CTP (M00052)
* Deoxyribonucleotide biosynthesis, ADP/GDP/CDP/UDP => dATP/dGTP/dCTP/dUTP (M00053)
* Pyrimidine deoxyribonucleotide biosynthesis, UDP => dTTP (M00938)
